Lipid metabolism > sphingolipid biosynthesis > delta-4 sphingolipid desaturase (DSD)
Lonicera japonica, MapMan bin assignment (PLAZA 5.0)

Identifier: 5.4.5
Parent bin: Lipid metabolism > sphingolipid biosynthesis

Genes assigned to this bin (1):
- Lj2A287T49
